L-lysine degradation via saccharopine pathway in Crenothrix polyspora

Class: Amino-acid degradation. Proteins placed by automatic annotation (unreviewed entries).

Sub-pathway: glutaryl-CoA from L-lysine
Step 6 of 6: dihydrolipoyllysine-residue succinyltransferase (EC 2.3.1.61). Genes: sucB (CRENPOLYSF2_1320012, A0A1R4H0M4), sucB (CRENPOLYSF1_480038, A0A1R4HDA2)
  N(6)-[(R)-dihydrolipoyl]-L-lysyl-[protein] + succinyl-CoA = N(6)-[(R)-S(8)-succinyldihydrolipoyl]-L-lysyl-[protein] + CoA [RHEA:15213]
